MapMan bin: Protein modification > phosphorylation > protein serine/threonine phosphatase superfamily > PPP Fe-Zn-dependent phosphatase families > PP4-class phosphatase complex
Species: Asparagus officinalis
Database: MapMan bin assignment (PLAZA 5.0)
Identifier: 18.4.25.1.3
Parent bin: Protein modification > phosphorylation > protein serine/threonine phosphatase superfamily > PPP Fe-Zn-dependent phosphatase families
Child terms with annotated genes: Protein modification > phosphorylation > protein serine/threonine phosphatase superfamily > PPP Fe-Zn-dependent phosphatase families > PP4-class phosphatase complex > catalytic component PP4c (2); Protein modification > phosphorylation > protein serine/threonine phosphatase superfamily > PPP Fe-Zn-dependent phosphatase families > PP4-class phosphatase complex > regulatory component PP4R2L (1); Protein modification > phosphorylation > protein serine/threonine phosphatase superfamily > PPP Fe-Zn-dependent phosphatase families > PP4-class phosphatase complex > regulatory component PP4R3 (1)

Protein modification > phosphorylation > protein serine/threonine phosphatase superfamily > PPP Fe-Zn-dependent phosphatase families > PP4-class phosphatase complex > catalytic component PP4c (2):
evm.TU.AsparagusV1_01.258.V1.1 evm.TU.AsparagusV1_05.3031.V1.1

Protein modification > phosphorylation > protein serine/threonine phosphatase superfamily > PPP Fe-Zn-dependent phosphatase families > PP4-class phosphatase complex > regulatory component PP4R2L (1):
evm.TU.AsparagusV1_Unassigned.967.V1.1

Protein modification > phosphorylation > protein serine/threonine phosphatase superfamily > PPP Fe-Zn-dependent phosphatase families > PP4-class phosphatase complex > regulatory component PP4R3 (1):
evm.TU.AsparagusV1_02.2186.V1.1
